A KEGG organism pathway
Organism: Lonsdalea britannica (Prokaryotes > Bacteria > Enterobacteria > Lonsdalea)
Derived from the reference map by orthology, which does not show that the pathway is active here.

[Reaction sequence 1]
Step 1: Chorismate <=> 4-Hydroxybenzoate. 4-Hydroxybenzoate + Pyruvate <=> Chorismate (R01302, EC 4.1.3.40). Catalysed by chorismate lyase: CKQ53_07630.
Step 2: 4-Hydroxybenzoate + all-trans-Polyprenyl diphosphate => 4-Hydroxy-3-polyprenylbenzoate. all-trans-Polyprenyl diphosphate + 4-Hydroxybenzoate <=> 4-Hydroxy-3-polyprenylbenzoate + Diphosphate (R05000, EC 2.5.1.39). Catalysed by 4-hydroxybenzoate polyprenyltransferase: CKQ53_07635.
Step 3: 4-Hydroxy-3-polyprenylbenzoate => 2-Polyprenylphenol. 2-Polyprenylphenol + CO2 <=> 4-Hydroxy-3-polyprenylbenzoate (R04985, EC 4.1.1.98). Catalysed by 4-hydroxy-3-polyprenylbenzoate decarboxylase: CKQ53_06075; flavin prenyltransferase: CKQ53_11105, CKQ53_16860.
Step 4: 2-Polyprenylphenol => 2-Polyprenyl-6-hydroxyphenol. 2-Polyprenylphenol + NADPH + H+ + Oxygen <=> 2-Polyprenyl-6-hydroxyphenol + NADP+ + H2O (R08768, EC 1.14.13.240). Catalysed by 2-polyprenylphenol 6-hydroxylase: CKQ53_07275.
Step 5: 2-Polyprenyl-6-hydroxyphenol => 2-Polyprenyl-6-methoxyphenol. 2-Polyprenyl-6-hydroxyphenol + S-Adenosyl-L-methionine <=> 2-Polyprenyl-6-methoxyphenol + S-Adenosyl-L-homocysteine (R08769, EC 2.1.1.222). Catalysed by 2-polyprenyl-6-hydroxyphenyl methylase / 3-demethylubiquinone-9 3-methyltransferase: CKQ53_09980.
Step 6: 2-Polyprenyl-6-methoxyphenol => 2-Methoxy-6-all-trans-polyprenyl-1,4-benzoquinol. 2-Polyprenyl-6-methoxyphenol + Oxygen <=> 2-Methoxy-6-all-trans-polyprenyl-1,4-benzoquinol + H2O (R12658, EC 1.14.13.-). Catalysed by 2-octaprenyl-6-methoxyphenol hydroxylase: CKQ53_07280.
Step 7: 2-Methoxy-6-all-trans-polyprenyl-1,4-benzoquinol => 5-Methoxy-2-methyl-3-(all-trans-polyprenyl)benzene-1,4-diol. S-Adenosyl-L-methionine + 2-Methoxy-6-all-trans-polyprenyl-1,4-benzoquinol <=> S-Adenosyl-L-homocysteine + 5-Methoxy-2-methyl-3-(all-trans-polyprenyl)benzene-1,4-diol (R09737, EC 2.1.1.201). Catalysed by demethylmenaquinone methyltransferase / 2-methoxy-6-polyprenyl-1,4-benzoquinol methylase: CKQ53_06030.
Step 8: 5-Methoxy-2-methyl-3-(all-trans-polyprenyl)benzene-1,4-diol => 3-Demethylubiquinol. 5-Methoxy-2-methyl-3-(all-trans-polyprenyl)benzene-1,4-diol + Reduced acceptor + Oxygen <=> 3-Demethylubiquinol + Acceptor + H2O (R12067, EC 1.14.99.60). Catalysed by 3-demethoxyubiquinol 3-hydroxylase: ubiF (CKQ53_10370).
Step 9: 3-Demethylubiquinol => Ubiquinol. S-Adenosyl-L-methionine + 3-Demethylubiquinol <=> S-Adenosyl-L-homocysteine + Ubiquinol (R12657, EC 2.1.1.64). Catalysed by 2-polyprenyl-6-hydroxyphenyl methylase / 3-demethylubiquinone-9 3-methyltransferase: CKQ53_09980.

[Reaction sequence 2]
Step 1: Chorismate <=> 4-Hydroxybenzoate. Reaction R01302 (CKQ53_07630), as in step 1 of reaction sequence 1.
Step 2: 4-Hydroxybenzoate + all-trans-Polyprenyl diphosphate => 4-Hydroxy-3-polyprenylbenzoate. Reaction R05000 (CKQ53_07635), as in step 2 of reaction sequence 1.
Step 3: 4-Hydroxy-3-polyprenylbenzoate => 2-Polyprenylphenol. Reaction R04985 (CKQ53_06075, CKQ53_11105, CKQ53_16860), as in step 3 of reaction sequence 1.
Step 4: 2-Polyprenylphenol => 2-Polyprenyl-6-hydroxyphenol. 2-Polyprenylphenol + Prephenate + Acceptor <=> 2-Polyprenyl-6-hydroxyphenol + Phenylpyruvate + CO2 + Reduced acceptor (R13439, EC 1.97.1.15). Catalysed by 2-(all-trans-polyprenyl)phenol 6-hydroxylase (prephenate) UbiU: CKQ53_07980; 2-(all-trans-polyprenyl)phenol 6-hydroxylase (prephenate) UbiV: CKQ53_07975.
Step 5: 2-Polyprenyl-6-hydroxyphenol => 2-Polyprenyl-6-methoxyphenol. Reaction R08769 (CKQ53_09980), as in step 5 of reaction sequence 1.
Step 6: 2-Polyprenyl-6-methoxyphenol => 2-Methoxy-6-all-trans-polyprenyl-1,4-benzoquinol. 2-Polyprenyl-6-methoxyphenol + Prephenate + Acceptor <=> 2-Methoxy-6-all-trans-polyprenyl-1,4-benzoquinol + Phenylpyruvate + CO2 + Reduced acceptor (R13440, EC 1.97.1.15). Catalysed by 2-(all-trans-polyprenyl)phenol 6-hydroxylase (prephenate) UbiU: CKQ53_07980; 2-(all-trans-polyprenyl)phenol 6-hydroxylase (prephenate) UbiV: CKQ53_07975.
Step 7: 2-Methoxy-6-all-trans-polyprenyl-1,4-benzoquinol => 5-Methoxy-2-methyl-3-(all-trans-polyprenyl)benzene-1,4-diol. Reaction R09737 (CKQ53_06030), as in step 7 of reaction sequence 1.
Step 8: 5-Methoxy-2-methyl-3-(all-trans-polyprenyl)benzene-1,4-diol => 3-Demethylubiquinol. 5-Methoxy-2-methyl-3-(all-trans-polyprenyl)benzene-1,4-diol + Prephenate + Acceptor <=> 3-Demethylubiquinol + Phenylpyruvate + CO2 + Reduced acceptor (R13441, EC 1.97.1.15). Catalysed by 2-(all-trans-polyprenyl)phenol 6-hydroxylase (prephenate) UbiU: CKQ53_07980; 2-(all-trans-polyprenyl)phenol 6-hydroxylase (prephenate) UbiV: CKQ53_07975.
Step 9: 3-Demethylubiquinol => Ubiquinol. Reaction R12657 (CKQ53_09980), as in step 9 of reaction sequence 1.

[Reaction sequence 3]
Step 1: Chorismate <=> Isochorismate (R01717, EC 5.4.4.2). Catalysed by isochorismate synthase: CKQ53_17105.
Step 2: Isochorismate => 2-Succinyl-5-enolpyruvyl-6-hydroxy-3-cyclohexene-1-carboxylate. Isochorismate + 2-Oxoglutarate <=> 2-Succinyl-5-enolpyruvyl-6-hydroxy-3-cyclohexene-1-carboxylate + CO2 (R08165, EC 2.2.1.9). Catalysed by 2-succinyl-5-enolpyruvyl-6-hydroxy-3-cyclohexene-1-carboxylate synthase: CKQ53_10015.
Step 3: 2-Succinyl-5-enolpyruvyl-6-hydroxy-3-cyclohexene-1-carboxylate => (1R,6R)-6-Hydroxy-2-succinylcyclohexa-2,4-diene-1-carboxylate. 2-Succinyl-5-enolpyruvyl-6-hydroxy-3-cyclohexene-1-carboxylate <=> (1R,6R)-6-Hydroxy-2-succinylcyclohexa-2,4-diene-1-carboxylate + Pyruvate (R08166, EC 4.2.99.20). Catalysed by 2-succinyl-6-hydroxy-2,4-cyclohexadiene-1-carboxylate synthase: CKQ53_10020.
Step 4: (1R,6R)-6-Hydroxy-2-succinylcyclohexa-2,4-diene-1-carboxylate => 2-Succinylbenzoate. 2-Succinylbenzoate + H2O <=> (1R,6R)-6-Hydroxy-2-succinylcyclohexa-2,4-diene-1-carboxylate (R04031, EC 4.2.1.113). Catalysed by o-succinylbenzoate synthase: CKQ53_10030.
Step 5: 2-Succinylbenzoate => 2-Succinylbenzoyl-CoA. ATP + 2-Succinylbenzoate + CoA <=> AMP + Diphosphate + 2-Succinylbenzoyl-CoA (R04030, EC 6.2.1.26). Catalysed by o-succinylbenzoate---CoA ligase: CKQ53_10035.
Step 6: 2-Succinylbenzoyl-CoA <=> 1,4-Dihydroxy-2-naphthoyl-CoA. 2-Succinylbenzoyl-CoA <=> 1,4-Dihydroxy-2-naphthoyl-CoA + H2O (R07263, EC 4.1.3.36). Catalysed by naphthoate synthase: CKQ53_10025.
Step 7: 1,4-Dihydroxy-2-naphthoyl-CoA => 1,4-Dihydroxy-2-naphthoate. 1,4-Dihydroxy-2-naphthoyl-CoA + H2O <=> 1,4-Dihydroxy-2-naphthoate + CoA (R07262, EC 3.1.2.28). Catalysed by 1,4-dihydroxy-2-naphthoyl-CoA hydrolase: CKQ53_12485, CKQ53_17125.
Step 8: 1,4-Dihydroxy-2-naphthoate + all-trans-Polyprenyl diphosphate => Demethylmenaquinol. all-trans-Polyprenyl diphosphate + 1,4-Dihydroxy-2-naphthoate <=> Demethylmenaquinol + Diphosphate + CO2 (R10757, EC 2.5.1.74). Catalysed by 1,4-dihydroxy-2-naphthoate polyprenyltransferase: CKQ53_04400.
Step 9: Demethylmenaquinol => Menaquinol. Demethylmenaquinol + S-Adenosyl-L-methionine <=> Menaquinol + S-Adenosyl-L-homocysteine (R09736, EC 2.1.1.163). Catalysed by demethylmenaquinone methyltransferase / 2-methoxy-6-polyprenyl-1,4-benzoquinol methylase: CKQ53_06030.

[Further reactions]
Phylloquinone => Phylloquinol. Phylloquinone + NADH + H+ <=> Phylloquinol + NAD+ (R03816, EC 1.6.5.2). Catalysed by NAD(P)H dehydrogenase (quinone): CKQ53_16045; NAD(P)H dehydrogenase (quinone): CKQ53_11150.
Links 2-Polyprenyl-3-methyl-6-methoxy-1,4-benzoquinone and 2-Polyprenyl-3-methyl-5-hydroxy-6-methoxy-1,4-benzoquinone. 2-Polyprenyl-3-methyl-6-methoxy-1,4-benzoquinone + Reduced acceptor + Oxygen <=> 2-Polyprenyl-3-methyl-5-hydroxy-6-methoxy-1,4-benzoquinone + Acceptor + H2O (R08775, EC 1.14.13.-). Catalysed by 3-demethoxyubiquinol 3-hydroxylase: ubiF.
Menaquinone => Menaquinol. Menaquinone + H+ + NADH <=> Menaquinol + NAD+ (R02964, EC 1.6.5.2). Catalysed by NAD(P)H dehydrogenase (quinone): CKQ53_16045; NAD(P)H dehydrogenase (quinone): CKQ53_11150.
2-Polyprenyl-6-methoxyphenol + Oxygen <=> 2-Polyprenyl-6-methoxy-1,4-benzoquinone + H2O (R08773, EC 1.14.13.-). Catalysed by 2-octaprenyl-6-methoxyphenol hydroxylase: CKQ53_07280.
2-Polyprenyl-6-methoxy-1,4-benzoquinone + S-Adenosyl-L-methionine <=> 2-Polyprenyl-3-methyl-6-methoxy-1,4-benzoquinone + S-Adenosyl-L-homocysteine (R08774). Catalysed by demethylmenaquinone methyltransferase / 2-methoxy-6-polyprenyl-1,4-benzoquinol methylase: CKQ53_06030.

[Other genes on the map]
CKQ53_07985: SCP2 domain-containing protein [K24843]

[Compounds on the reference map, across all species]
L-Tyrosine; 4-Hydroxybenzoate; p-Coumaroyl-CoA; Chorismate; Geranyl diphosphate; Geranylgeranyl diphosphate; Ubiquinol; trans-Cinnamate; Homogentisate; 4-Coumarate; Menaquinone; Isochorismate; 3-(4-Hydroxyphenyl)pyruvate; Phylloquinone; alpha-Tocopherol; gamma-Tocopherol; 2-Succinylbenzoate; 4-Hydroxybenzoyl-CoA; 2-Succinylbenzoyl-CoA; Phylloquinol; 1,4-Dihydroxy-2-naphthoate; (R)-3-(4-Hydroxyphenyl)lactate; 4-(beta-D-Glucosyloxy)benzoate; all-trans-Nonaprenyl diphosphate; Phytyl diphosphate; 2-Polyprenylphenol; (1R,6R)-6-Hydroxy-2-succinylcyclohexa-2,4-diene-1-carboxylate; Menaquinol; all-trans-Polyprenyl diphosphate; 4-Hydroxy-3-polyprenylbenzoate; Vitamin K1 epoxide; Spirodilactone; Geranylhydroquinone; 2-Phytyl-1,4-naphthoquinone; delta-Tocopherol; beta-Tocopherol; alpha-Tocotrienol; beta-Tocotrienol; gamma-Tocotrienol; delta-Tocotrienol; 1,4-Dihydroxy-2-naphthoyl-CoA; 2-Methyl-6-phytylquinol; 2,3-Dimethyl-5-phytylquinol; 2-Succinyl-5-enolpyruvyl-6-hydroxy-3-cyclohexene-1-carboxylate; Plastoquinol-9; Futalosine; Dehypoxanthine futalosine; Cyclic dehypoxanthine futalosine; 1,4-Dihydroxy-6-naphthoate; Shikonin; 2-Polyprenyl-6-hydroxyphenol; 2-Polyprenyl-6-methoxyphenol; 3,4-Dihydroxy-5-polyprenylbenzoate; 3-Methoxy-4-hydroxy-5-polyprenylbenzoate; 2-Methyl-6-solanyl-1,4-benzoquinol; Geranyl-hydroxybenzoate; 3''-Hydroxy-geranylhydroquinone; Deoxyshikonin; Dihydroechinofuran; Dihydroshikonofuran; Demethylmenaquinol; 2-Methoxy-6-all-trans-polyprenyl-1,4-benzoquinol; 5-Methoxy-2-methyl-3-(all-trans-polyprenyl)benzene-1,4-diol; 2,3-Epoxymenaquinone; 6-Geranylgeranyl-2-methylbenzene-1,4-diol; 6-Geranylgeranyl-2,3-dimethylbenzene-1,4-diol; 3-[(1-Carboxyvinyl)oxy]benzoate; 6-Amino-6-deoxyfutalosine; Demethylphylloquinol; 3-Demethylubiquinol; 2-Carboxy-1,4-naphthoquinone

This pathway is Ubiquinone and other terpenoid-quinone biosynthesis - Lonsdalea britannica.
KEGG pathway lbq00130
Class: Metabolism > Metabolism of cofactors and vitamins

Ubiquinone (UQ), also called coenzyme Q, and plastoquinone (PQ) are electron carriers in oxidative phosphorylation and photosynthesis, respectively. The quinoid nucleus of ubiquinone is derived from the shikimate pathway; 4-hydroxybenzoate is directly formed from chorismate in bacteria, while it can be formed from either chorismate or tyrosine in yeast. The following biosynthesis of terpenoid moiety involves reactions of prenylation, decarboxylation, and three hydroxylations alternating with three methylations. The order of these reactions are somewhat different between bacteria and yeast. Phylloquinone (vitamin K1), menaquinone (vitamin K2), and tocopherol (vitamin E) are fat-soluble vitamins. Phylloquinone is a compound present in all photosynthetic plants serving as a cofactor for photosystem I-mediated electron transport. Menaquinone is an obligatory component of the electron-transfer pathway in bacteria.

[Modules complete in this genome]
Ubiquinone biosynthesis, prokaryotes, chorismate (+ polyprenyl-PP) => ubiquinol (M00117)
Ubiquinone biosynthesis, O2-independent, prokaryotes, chorismate (+ polyprenyl-PP) => ubiquinol (M00989)

[Related pathways]
Oxidative phosphorylation; Phenylalanine, tyrosine and tryptophan biosynthesis; Terpenoid backbone biosynthesis
